MapMan bin: Protein homeostasis > proteolysis > metallopeptidase activities > aminopeptidase activities > M24-class methionyl aminopeptidase (MAP2)
Species: Capsicum annuum
Database: MapMan bin assignment (PLAZA 5.0)
Identifier: 19.4.5.6.2
Parent bin: Protein homeostasis > proteolysis > metallopeptidase activities > aminopeptidase activities

Genes assigned to this bin (1):
- CAN.G911.7
